# Solute transport > carrier-mediated transport > APC superfamily > APC family

Organism: Vaccinium macrocarpon
Source: MapMan bin assignment (PLAZA 5.0)

Solute transport > carrier-mediated transport > APC superfamily > APC family > amino acid transporter (LAT) (4):
vmacro00054, vmacro01972, vmacro17328, vmacro22752

Solute transport > carrier-mediated transport > APC superfamily > APC family > cationic amino acid transporter (CAT) (8):
vmacro07655, vmacro03399, vmacro00748, vmacro10970, vmacro21050, vmacro10002, vmacro07535, vmacro09430

Solute transport > carrier-mediated transport > APC superfamily > APC family > gamma-aminobutyric acid transporter (GABP) (4):
vmacro04067, vmacro10610, vmacro10611, vmacro12749

Identifier: 24.2.3.5
Parent bin: Solute transport > carrier-mediated transport > APC superfamily
Child terms with annotated genes: Solute transport > carrier-mediated transport > APC superfamily > APC family > amino acid transporter (LAT) (4); Solute transport > carrier-mediated transport > APC superfamily > APC family > cationic amino acid transporter (CAT) (8); Solute transport > carrier-mediated transport > APC superfamily > APC family > gamma-aminobutyric acid transporter (GABP) (4)
